Organism: Idiomarina tyrosinivorans. Proteins placed by automatic annotation (unreviewed entries).

Sub-pathway: L-glutamate 5-semialdehyde from L-glutamate
Step 1 of 2: glutamate 5-kinase (EC 2.7.2.11). Genes: proB (CWI84_10860, A0A432ZJN6)
  L-glutamate + ATP = L-glutamyl 5-phosphate + ADP [RHEA:14877]
Step 2 of 2: glutamate-5-semialdehyde dehydrogenase (EC 1.2.1.41). Genes: proA (CWI84_10865, A0A432ZJR6)
  L-glutamate 5-semialdehyde + phosphate + NADP(+) = L-glutamyl 5-phosphate + NADPH + H(+) [RHEA:19541]

Sub-pathway: L-proline from L-glutamate 5-semialdehyde
Step 1 of 1: pyrroline-5-carboxylate reductase (EC 1.5.1.2). Genes: proC (CWI84_10810, A0A432ZJQ8)
  L-proline + NADP(+) = (S)-1-pyrroline-5-carboxylate + NADPH + 2 H(+) [RHEA:14109]
  L-proline + NAD(+) = (S)-1-pyrroline-5-carboxylate + NADH + 2 H(+) [RHEA:14105]

Pathway: L-proline biosynthesis (amino-acid biosynthesis) in Idiomarina tyrosinivorans.
